Organism: Lentinus tigrinus ALCF2SS1-6. Proteins placed by automatic annotation (unreviewed entries).

Sub-pathway: L-homocysteine from S-adenosyl-L-homocysteine
Step 1 of 1: adenosylhomocysteinase (EC 3.13.2.1). Genes: L227DRAFT_518723 (A0A5C2SPU9)
  S-adenosyl-L-homocysteine + H2O = L-homocysteine + adenosine [RHEA:21708]

Pathway: L-homocysteine biosynthesis (amino-acid biosynthesis) in Lentinus tigrinus ALCF2SS1-6.
